3-deoxy-D-manno-octulosonate biosynthesis in Candidatus Enterovibrio altilux

Class: Carbohydrate biosynthesis. Proteins placed by automatic annotation (unreviewed entries).

Sub-pathway: 3-deoxy-D-manno-octulosonate from D-ribulose 5-phosphate
Step 2 of 3: 3-deoxy-8-phosphooctulonate synthase (EC 2.5.1.55). Genes: kdsA (BTN50_0210, A0A291B6X2)
  D-arabinose 5-phosphate + phosphoenolpyruvate + H2O = 3-deoxy-alpha-D-manno-2-octulosonate-8-phosphate + phosphate [RHEA:14053]
